# CEP192
Organism: Homo sapiens
Evidence: text mining, prediction, high-throughput screens or automatic expansion of pathway diagrams; not curated as such by hand
Identifier: Q8TEP8
Protein name: Centrosomal protein of 192 kDa

Text-mined or predicted regulation:
- Transcription factors without a cited paper, each regulates transcription of CEP192: BMAL1, CLOCK, FOXM1, GLYR1, POU4F2 [ReMap, DoRothEA confidence D]; CEBPA, CTCF, EGR1, ESR1, ETS1, FOS, GATA2, HNF4A, SPI1, STAT1, TAL1, TFAP2C [PAZAR, DoRothEA confidence D]; FOXP1 [JASPAR, ReMap, DoRothEA confidence C]